One subsystem of EMBL GEMs Streptomyces melanosporofaciens DSM 40318, a genome-scale metabolic model of Streptomyces melanosporofaciens DSM 40318: 3 reactions and 5 genes.
The model file names no subsystems; reactions are grouped by the subsystem or pathway that their identifiers have in BiGG, VMH, KEGG or MetaCyc, so a group may be only a fragment of its pathway.

1. HPA permease
   H+ [periplasm] + 3 Hydroxyphenylacetic acid [periplasm] -> H+ [cytosol] + 3 Hydroxyphenylacetic acid [cytosol]
   Genes: WP_093469812.1 or WP_093470818.1

2. HPA monooxygenase, EC 1.14.14.9
   H+ + NADH + O2 + 3 Hydroxyphenylacetic acid -> H2O + NAD+ + 3-4-Dihydroxyphenylacetate  (cytosol)
   Genes: WP_093467233.1 and WP_093468992.1

3. Phenylacetic acid transport via outer membrane porin
   Phenylacetic acid [extracellular space] <-> Phenylacetic acid [periplasm]
   Genes: WP_093462143.1

Subsystem: Aromatic Acid Breakdown